# Orai2
Organism: Rattus norvegicus (translated from human by orthology)
Identifier: B2ZDP9

Regulation collected from pathway and interaction resources:
Gdf9 acts on Orai2 [Cellinker, EMBRACE, Fantom5, HPRD, Ramilowski2015, SPIKE, iTALK; PMID 16169070, 17145710]
Signalling regulators without a cited paper, each activates Orai2: Stim1 [KEGG-MEDICUS]
A0A0G2JSI8 regulates transcription of Orai2 [HTRIdb; PMID 20610535]
Binding partners, no direction known: A6HGE1 [HPRD, SPIKE; PMID 16169070]; Cops6 [HPRD, SPIKE; PMID 16169070, 17145710]; Setdb1 [HPRD, SPIKE; PMID 16169070, 17145710]; Unc119 [HPRD, SPIKE; PMID 16169070]